Protein homeostasis > autophagy > initiation complex
Ceratophyllum demersum, MapMan bin assignment (PLAZA 5.0)

Identifier: 19.3.1
Parent bin: Protein homeostasis > autophagy
Child terms with annotated genes: Protein homeostasis > autophagy > initiation complex > kinase component ATG1 (3); Protein homeostasis > autophagy > initiation complex > accessory component ATG13 (3); Protein homeostasis > autophagy > initiation complex > multifunctional scaffold component ATG11 (2); Protein homeostasis > autophagy > initiation complex > accessory component ATG101 (1)

Protein homeostasis > autophagy > initiation complex > kinase component ATG1 (3):
CDE03G0126, CDE02G2829, CDE04G2119

Protein homeostasis > autophagy > initiation complex > accessory component ATG13 (3):
CDE02G2410, CDE04G1095, CDE08G1261

Protein homeostasis > autophagy > initiation complex > multifunctional scaffold component ATG11 (2):
CDE02G1528, CDE05G3326

Protein homeostasis > autophagy > initiation complex > accessory component ATG101 (1):
- CDE02G0556
